Organism: Chitinophaga fulva. Proteins placed by automatic annotation (unreviewed entries).

Member: glycine hydroxymethyltransferase (EC 2.1.2.1). Genes: glyA (HHL17_06045, A0A848GF95)
  (6R)-5,10-methylene-5,6,7,8-tetrahydrofolate + glycine + H2O = (6S)-5,6,7,8-tetrahydrofolate + L-serine [RHEA:15481]
Member: methylenetetrahydrofolate reductase (NADH) (EC 1.5.1.54); methylenetetrahydrofolate reductase [NAD(P)H] (EC 1.5.1.20). Genes: metF (HHL17_02495, A0A848GDJ4)
  (6S)-5-methyl-5,6,7,8-tetrahydrofolate + NAD(+) = (6R)-5,10-methylene-5,6,7,8-tetrahydrofolate + NADH + H(+) [RHEA:19821]
Member: methenyltetrahydrofolate cyclohydrolase (EC 3.5.4.9); methylenetetrahydrofolate dehydrogenase (NADP(+)) (EC 1.5.1.5). Genes: folD (HHL17_07835, A0A848GH05)
  (6R)-5,10-methenyltetrahydrofolate + H2O = (6R)-10-formyltetrahydrofolate + H(+) [RHEA:23700]
  (6R)-5,10-methylene-5,6,7,8-tetrahydrofolate + NADP(+) = (6R)-5,10-methenyltetrahydrofolate + NADPH [RHEA:22812]

Pathway: tetrahydrofolate interconversion (one-carbon metabolism) in Chitinophaga fulva.
